Organism: endosymbiont of Riftia pachyptila (vent Ph05). Proteins placed by automatic annotation (unreviewed entries).

Member: glucose-1-phosphate adenylyltransferase (EC 2.7.7.27). Genes: glgC (Rifp1Sym_dh00120, G2DG92)
  alpha-D-glucose 1-phosphate + ATP + H(+) = ADP-alpha-D-glucose + diphosphate [RHEA:12120]
Member: starch synthase (EC 2.4.1.21). Genes: glgA (Rifp1Sym_da00190, G2DFZ6)
  [(1->4)-alpha-D-glucosyl](n) + ADP-alpha-D-glucose = [(1->4)-alpha-D-glucosyl](n+1) + ADP + H(+) [RHEA:18189]
Other members. Genes: glgB (Rifp1Sym_dh00130, G2DG93)

Pathway: glycogen biosynthesis (glycan biosynthesis) in endosymbiont of Riftia pachyptila (vent Ph05).
